# Picocystis sp. ML (Pico_ML_1)

Carbohydrate-active enzymes of this genome, by CAZy family (JGI protein ids).
Taxonomy ID: 88271
Lineage: cellular organisms; Eukaryota; Viridiplantae; Chlorophyta; Picocystophyceae; Picocystales; Picocystaceae; Picocystis
PMID: 30701234
Glycoside Hydrolases (GH) in 11 proteins; GlycosylTransferases (GT) in 40 proteins; Auxiliary Activitys (AA) in 4 proteins; Carbohydrate-Binding Modules (CBM) in 7 proteins

GH5 (2): 50922; 50841
GH13 (2): 53660; 52184
GH14 (1): 54173
GH31 (1): 54342
GH171 (4): 54701; 54702; 54271; 54272
GT2 (9): 53571; 52963; 52964; 50661; 55888; 53557; 55887; 55367; 55756
GT4 (5): 50949; 52079; 50948; 52078; 50863
GT5 (5): 52333; 53190; 52334; 53189; 50808
GT17 (3): 51862; 51864; 51863
GT20 (4): 52741; 52301; 54112; 54113
GT28 (1): 55975
GT35 (5): 52508; 55473; 52507; 55037; 53226
GT64 (3): 53736; 54001; 52226
GT66 (4): 53680; 53679; 51010; 51009
GT75 (1): 52191
AA2 (2): 52254; 52255
AA3 (2): 50550; 55448
CBM25 (1): 50675
CBM48 (5): 53245; 52822; 51067; 53816; 53257
CBM48+GH13 (1): 52183